Motor proteins - Selaginella moellendorffii
KEGG pathway smo04814
Organism: Selaginella moellendorffii (Eukaryotes > Plants > other Vascular plants > Ferns)
Projected from a reference pathway through KEGG orthologs, so not all of it need apply to this organism.
Class: Cellular Processes > Cell motility

## Genes
  SELMODRAFT_103797: hypothetical protein [K10418]
  SELMODRAFT_131219: hypothetical protein [K10418]
  SELMODRAFT_133467: hypothetical protein [K10418]
  SELMODRAFT_135325: hypothetical protein [K10418]
  SELMODRAFT_159382: hypothetical protein [K10418]
  SELMODRAFT_227337: hypothetical protein [K10418]
  SELMODRAFT_272292: hypothetical protein [K10418]
  SELMODRAFT_99676: hypothetical protein [K10418]
  SELMODRAFT_135602: hypothetical protein [K10419]
  SELMODRAFT_410212: hypothetical protein [K10419]
  SELMODRAFT_425723: hypothetical protein [K10419]
  SELMODRAFT_8800: hypothetical protein [K10419]
  SELMODRAFT_8803: hypothetical protein [K10419]
  SELMODRAFT_88969: hypothetical protein [K10419]
  SELMODRAFT_107896: hypothetical protein [K10420]
  SELMODRAFT_111153: hypothetical protein [K10420]
  SELMODRAFT_8192: hypothetical protein [K10420]
  SELMODRAFT_8199: hypothetical protein [K10420]
  SELMODRAFT_130462: hypothetical protein [K10408]
  SELMODRAFT_131043: hypothetical protein [K10408]
  IAD3b (SELMODRAFT_138124): hypothetical protein [K10408]
  SELMODRAFT_185288: hypothetical protein [K10408]
  SELMODRAFT_425643: hypothetical protein [K10408]
  IAD3-1 (SELMODRAFT_449689): inner arm dynein group 3 [K10408]
  IAD5 (SELMODRAFT_449690): inner arm dynein, group 5 [K10408]
  DHC2-2 (SELMODRAFT_449697): dynein heavy chain [K10408]
  IAD3-2 (SELMODRAFT_449700): inner arm dynein 3-2 [K10408]
  DHC6 (SELMODRAFT_450454): dynein heavy chain 6 [K10408]
  SELMODRAFT_73774: hypothetical protein [K10408]
  SELMODRAFT_86461: hypothetical protein [K10408]
  SELMODRAFT_94851: hypothetical protein [K10408]
  SELMODRAFT_430335: hypothetical protein [K24722]
  SELMODRAFT_130233: hypothetical protein [K10410]
  IDA4 (SELMODRAFT_450318): flagellar inner arm dynein light chain p28 [K10410]
  SELMODRAFT_155274: hypothetical protein [K10364]
  SELMODRAFT_178723: hypothetical protein [K10364]
  SELMODRAFT_102808: hypothetical protein [K10365]
  SELMODRAFT_106718: hypothetical protein [K10365]
  SELMODRAFT_100162: hypothetical protein [K07374]
  SELMODRAFT_105136: hypothetical protein [K07374]
  SELMODRAFT_112368: hypothetical protein [K07374]
  SELMODRAFT_125554: hypothetical protein [K07374]
  SELMODRAFT_130285: hypothetical protein [K07374]
  SELMODRAFT_150151: hypothetical protein [K07374]
  SELMODRAFT_178975: hypothetical protein [K07374]
  SELMODRAFT_230058: hypothetical protein [K07374]
  SELMODRAFT_230143: hypothetical protein [K07374]
  SELMODRAFT_230496: hypothetical protein [K07374]
  SELMODRAFT_231415: hypothetical protein [K07374]
  SELMODRAFT_231979: hypothetical protein [K07374]
  SELMODRAFT_232506: hypothetical protein [K07374]
  SELMODRAFT_233509: hypothetical protein [K07374]
  SELMODRAFT_233518: hypothetical protein [K07374]
  SELMODRAFT_234301: hypothetical protein [K07374]
  SELMODRAFT_235448: hypothetical protein [K07374]
  SELMODRAFT_235703: hypothetical protein [K07374]
  SELMODRAFT_235864: hypothetical protein [K07374]
  SELMODRAFT_236391: hypothetical protein [K07374]
  SELMODRAFT_236787: hypothetical protein [K07374]
  SELMODRAFT_269452: hypothetical protein [K07374]
  SELMODRAFT_404672: hypothetical protein [K07374]
  SELMODRAFT_405729: hypothetical protein [K07374]
  SELMODRAFT_419896: hypothetical protein [K07374]
  SELMODRAFT_420969: hypothetical protein [K07374]
  SELMODRAFT_78469: hypothetical protein [K07374]
  SELMODRAFT_114265: hypothetical protein [K07375]
  SELMODRAFT_119313: hypothetical protein [K07375]
  SELMODRAFT_13237: hypothetical protein [K07375]
  SELMODRAFT_13250: hypothetical protein [K07375]
  SELMODRAFT_134276: hypothetical protein [K07375]
  SELMODRAFT_135947: hypothetical protein [K07375]
  SELMODRAFT_136259: hypothetical protein [K07375]
  SELMODRAFT_164404: hypothetical protein [K07375]
  SELMODRAFT_170592: hypothetical protein [K07375]
  SELMODRAFT_183654: hypothetical protein [K07375]
  SELMODRAFT_186992: hypothetical protein [K07375]
  SELMODRAFT_230116: hypothetical protein [K07375]
  SELMODRAFT_231327: hypothetical protein [K07375]
  SELMODRAFT_231661: hypothetical protein [K07375]
  SELMODRAFT_233699: hypothetical protein [K07375]
  SELMODRAFT_23403: hypothetical protein [K07375]
  SELMODRAFT_23429: hypothetical protein [K07375]
  SELMODRAFT_23468: hypothetical protein [K07375]
  SELMODRAFT_266715: hypothetical protein [K07375]
  SELMODRAFT_402668: hypothetical protein [K07375]
  SELMODRAFT_408201: hypothetical protein [K07375]
  SELMODRAFT_410535: hypothetical protein [K07375]
  SELMODRAFT_73284: hypothetical protein [K07375]
  SELMODRAFT_78418: hypothetical protein [K07375]
  SELMODRAFT_79202: hypothetical protein [K07375]
  SELMODRAFT_92596: hypothetical protein [K07375]
  SELMODRAFT_130857: hypothetical protein [K10389]
  TUBG1 (SELMODRAFT_170122): hypothetical protein [K10389]
  SELMODRAFT_119333: hypothetical protein [K10390]
  SELMODRAFT_449773: delta tubulin [K10390]
  TUBE1-1 (SELMODRAFT_129569): hypothetical protein [K10391]
  SELMODRAFT_130937: hypothetical protein [K10391]
  SELMODRAFT_132773: hypothetical protein [K10391]
  SELMODRAFT_431557: hypothetical protein [K10391]
  SELMODRAFT_125786: hypothetical protein [K10394]
  SELMODRAFT_129347: hypothetical protein [K10394]
  SELMODRAFT_767: hypothetical protein [K20196]
  SELMODRAFT_403261: hypothetical protein [K25388]
  SELMODRAFT_413860: hypothetical protein [K10398]
  SELMODRAFT_425621: hypothetical protein [K10398]
  SELMODRAFT_111677: hypothetical protein [K11498]
  SELMODRAFT_124179: hypothetical protein [K11498]
  TES-1 (SELMODRAFT_126650): hypothetical protein [K11498]
  SELMODRAFT_127882: hypothetical protein [K11498]
  TES-2 (SELMODRAFT_135047): hypothetical protein [K11498]
  SELMODRAFT_180753: hypothetical protein [K11498]
  SELMODRAFT_77321: hypothetical protein [K11498]
  SELMODRAFT_77786: hypothetical protein [K11498]
  SELMODRAFT_82493: hypothetical protein [K11498]
  SELMODRAFT_83012: hypothetical protein [K11498]
  SELMODRAFT_88228: hypothetical protein [K11498]
  SELMODRAFT_95271: hypothetical protein [K11498]
  SELMODRAFT_97410: hypothetical protein [K11498]
  SELMODRAFT_118774: hypothetical protein [K26157]
  SELMODRAFT_20691: hypothetical protein [K26157]
  SELMODRAFT_135318: hypothetical protein [K10397]
  SELMODRAFT_136247: hypothetical protein [K10397]
  SELMODRAFT_405204: hypothetical protein [K10403]
  SELMODRAFT_409936: hypothetical protein [K10403]
  SELMODRAFT_414444: hypothetical protein [K10403]
  SELMODRAFT_415028: hypothetical protein [K10403]
  SELMODRAFT_113452: hypothetical protein [K10400]
  SELMODRAFT_2544: hypothetical protein [K10400]
  SELMODRAFT_414001: hypothetical protein [K10400]
  SELMODRAFT_415778: hypothetical protein [K10400]
  SELMODRAFT_428755: hypothetical protein [K10400]
  SELMODRAFT_267706: hypothetical protein [K10393]
  SELMODRAFT_61072: hypothetical protein [K10393]
  SELMODRAFT_103418: hypothetical protein [K10357]
  SELMODRAFT_109322: hypothetical protein [K10357]
  SELMODRAFT_137032: hypothetical protein [K10357]
  SELMODRAFT_174533: hypothetical protein [K10357]
  SELMODRAFT_184226: hypothetical protein [K10357]
  SELMODRAFT_230820: hypothetical protein [K10357]
  SELMODRAFT_233981: hypothetical protein [K10357]
  SELMODRAFT_98074: hypothetical protein [K10357]
  SELMODRAFT_175956: hypothetical protein [K10355]
  SELMODRAFT_178381: hypothetical protein [K10355]
  SELMODRAFT_230187: hypothetical protein [K10355]
  SELMODRAFT_233752: hypothetical protein [K10355]
